CDP-diacylglycerol biosynthesis in Massilia horti

Class: Phospholipid metabolism. Proteins placed by automatic annotation (unreviewed entries).

Sub-pathway: CDP-diacylglycerol from sn-glycerol 3-phosphate
Step 3 of 3: phosphatidate cytidylyltransferase (EC 2.7.7.41). Genes: E4O92_08615 (A0A4Y9T6T8)
  a 1,2-diacyl-sn-glycero-3-phosphate + CTP + H(+) = a CDP-1,2-diacyl-sn-glycerol + diphosphate [RHEA:16229]
